Organism: Metschnikowia pulcherrima. Proteins placed by automatic annotation (unreviewed entries).

Sub-pathway: L-arginine from L-ornithine and carbamoyl phosphate
Step 3 of 3: argininosuccinate lyase (EC 4.3.2.1). Genes: HF325_002979 (A0A8H7GT17)
  2-(N(omega)-L-arginino)succinate = fumarate + L-arginine [RHEA:24020]

Sub-pathway: N(2)-acetyl-L-ornithine from L-glutamate
Step 1 of 4: amino-acid N-acetyltransferase (EC 2.3.1.1). Genes: HF325_005463 (A0A8H7GN65)
  L-glutamate + acetyl-CoA = N-acetyl-L-glutamate + CoA + H(+) [RHEA:24292]
Step 1 of 4: amino-acid N-acetyltransferase (EC 2.3.1.1); glutamate N-acetyltransferase (EC 2.3.1.35). Genes: HF325_002323 (A0A8H7GTH5)
  L-glutamate + acetyl-CoA = N-acetyl-L-glutamate + CoA + H(+) [RHEA:24292]
  N(2)-acetyl-L-ornithine + L-glutamate = N-acetyl-L-glutamate + L-ornithine [RHEA:15349]

Not placed at a step:
Other members. Genes: HF325_005867 (A0A8H7GMS4), HF325_002685 (A0A8H7GTG4), HF325_001476 (A0A8H7GYG7)

Pathway: L-arginine biosynthesis (amino-acid biosynthesis) in Metschnikowia pulcherrima.
